Protein modification > phosphorylation > TKL protein kinase superfamily > protein kinase (LRR-XV)
Cucumis sativus, MapMan bin assignment (MapMan store resource 536)

Identifier: 18.4.1.15
Parent bin: Protein modification > phosphorylation > TKL protein kinase superfamily

Genes assigned to this bin (4):
csav3_1g039840, csav3_4g009130, csav3_5g024950, csav3_2g030690
